A KEGG organism pathway
Organism: Filimonas lacunae (Prokaryotes > Bacteria > Bacteroidota > Filimonas)
Genes are placed on KEGG's reference pathway by orthology. The organism may not use every step.

Reaction sequence 1
Step 1: L-Aspartate => 4-Phospho-L-aspartate. ATP + L-Aspartate <=> ADP + 4-Phospho-L-aspartate (R00480, EC 2.7.2.4). Catalysed by aspartate kinase: FLA_0648, FLA_4254; bifunctional aspartokinase / homoserine dehydrogenase 1: FLA_4568.
Step 2: 4-Phospho-L-aspartate => L-Aspartate 4-semialdehyde. L-Aspartate 4-semialdehyde + Orthophosphate + NADP+ <=> 4-Phospho-L-aspartate + NADPH + H+ (R02291, EC 1.2.1.11). Catalysed by aspartate-semialdehyde dehydrogenase: FLA_5351.
Step 3: L-Aspartate 4-semialdehyde <=> L-Homoserine. L-Homoserine + NAD+ <=> L-Aspartate 4-semialdehyde + NADH + H+ (R01773, EC 1.1.1.3). Catalysed by homoserine dehydrogenase: FLA_4856; bifunctional aspartokinase / homoserine dehydrogenase 1: FLA_4568. Alternatively: L-Homoserine + NADP+ <=> L-Aspartate 4-semialdehyde + NADPH + H+ (R01775, EC 1.1.1.3). Catalysed by homoserine dehydrogenase: FLA_4856; bifunctional aspartokinase / homoserine dehydrogenase 1: FLA_4568.
Step 4: L-Homoserine => O-Phospho-L-homoserine. ATP + L-Homoserine <=> ADP + O-Phospho-L-homoserine (R01771, EC 2.7.1.39). Catalysed by homoserine kinase: FLA_4569.
Step 5: O-Phospho-L-homoserine => L-Threonine. O-Phospho-L-homoserine + H2O <=> L-Threonine + Orthophosphate (R01466, EC 4.2.3.1). Catalysed by threonine synthase: FLA_4340, FLA_4570.

Reaction sequence 2
Step 1: Glycine + Lipoylprotein <=> [Protein]-S8-aminomethyldihydrolipoyllysine + CO2 (R03425, EC 1.4.4.2). Catalysed by glycine cleavage system P protein (glycine dehydrogenase): FLA_1807.
Step 2: [Protein]-S8-aminomethyldihydrolipoyllysine + Tetrahydrofolate <=> Dihydrolipoylprotein + 5,10-Methylenetetrahydrofolate + Ammonia (R04125, EC 2.1.2.10). Catalysed by glycine cleavage system T protein (aminomethyltransferase): FLA_5686.
Step 3: Dihydrolipoylprotein => Lipoylprotein. Dihydrolipoylprotein + NAD+ <=> Lipoylprotein + NADH + H+ (R03815, EC 1.8.1.4). Catalysed by dihydrolipoyl dehydrogenase: FLA_0615.
Step 4: From the substrate of step 2: Glycine + Tetrahydrofolate => Ammonia + 5,10-Methylenetetrahydrofolate. Glycine + Tetrahydrofolate + NAD+ <=> 5,10-Methylenetetrahydrofolate + Ammonia + CO2 + NADH + H+ (R01221, EC 1.4.1.27). Catalysed by glycine cleavage system P protein (glycine dehydrogenase): FLA_1807; dihydrolipoyl dehydrogenase: FLA_0615; glycine cleavage system T protein (aminomethyltransferase): FLA_5686; glycine cleavage system H protein: FLA_5272.

Reaction sequence 3
Step 1: L-Serine + L-Homocysteine => L-Cystathionine. L-Serine + L-Homocysteine <=> L-Cystathionine + H2O (R01290, EC 4.2.1.22). Catalysed by cystathionine beta-synthase: FLA_4253.
Step 2: L-Cystathionine <=> L-Cysteine. L-Cystathionine + H2O <=> L-Cysteine + Ammonia + 2-Oxobutanoate (R01001, EC 4.4.1.1). Catalysed by cystathionine gamma-lyase: FLA_5895.

Reaction sequence 4 (genes listed for only part of it)
Step 1: 3-Phospho-D-glycerate <=> 3-Phosphonooxypyruvate. 3-Phospho-D-glycerate + NAD+ <=> 3-Phosphonooxypyruvate + NADH + H+ (R01513, EC 1.1.1.95). Catalysed by D-3-phosphoglycerate dehydrogenase / 2-oxoglutarate reductase: FLA_2086, FLA_5197.
Step 2: 3-Phosphonooxypyruvate <=> O-Phospho-L-serine. O-Phospho-L-serine + 2-Oxoglutarate <=> 3-Phosphonooxypyruvate + L-Glutamate (R04173, EC 2.6.1.52). Catalysed by phosphoserine aminotransferase: FLA_6071.
Step 3: O-Phospho-L-serine => L-Serine. Reaction R00582. No gene is listed for this step.

Further reactions
- L-Aspartate 4-semialdehyde => L-2,4-Diaminobutanoate. L-Glutamate + L-Aspartate 4-semialdehyde <=> 2-Oxoglutarate + L-2,4-Diaminobutanoate (R06977, EC 2.6.1.76). Catalysed by diaminobutyrate-2-oxoglutarate transaminase: FLA_1936.
- Glycine <=> L-Serine. 5,10-Methylenetetrahydrofolate + Glycine + H2O <=> Tetrahydrofolate + L-Serine (R00945, EC 2.1.2.1). Catalysed by glycine hydroxymethyltransferase: FLA_6431.
- L-Serine => Pyruvate. L-Serine <=> Pyruvate + Ammonia (R00220, EC 4.3.1.17, 4.3.1.19). Catalysed by L-serine dehydratase: FLA_3671; threonine dehydratase: FLA_4567.
- L-2,4-Diaminobutanoate => 1,3-Diaminopropane. L-2,4-Diaminobutanoate <=> 1,3-Diaminopropane + CO2 (R07650, EC 4.1.1.86). Catalysed by L-2,4-diaminobutyrate decarboxylase: FLA_1333.
- L-Threonine <=> Glycine. L-Threonine <=> Glycine + Acetaldehyde (R00751, EC 4.1.2.48). Catalysed by threonine aldolase: FLA_1469, FLA_2416.
- Glycine <=> L-2-Amino-3-oxobutanoic acid. Acetyl-CoA + Glycine <=> CoA + L-2-Amino-3-oxobutanoic acid (R00371, EC 2.3.1.29). Catalysed by glycine C-acetyltransferase: FLA_4320, FLA_5264.
- Glycine <=> L-Allothreonine. L-Allothreonine <=> Glycine + Acetaldehyde (R06171, EC 4.1.2.48). Catalysed by threonine aldolase: FLA_1469, FLA_2416.
- L-Threonine => 2-Oxobutanoate. L-Threonine <=> 2-Oxobutanoate + Ammonia (R00996, EC 4.3.1.19). Catalysed by threonine dehydratase: FLA_4567.
- L-Serine => L-Cysteine. L-Serine + Hydrogen sulfide <=> L-Cysteine + H2O (R00891, EC 4.2.1.22). Catalysed by cystathionine beta-synthase: FLA_4253.
- L-Serine => Phosphatidylserine. CDP-diacylglycerol + L-Serine <=> CMP + Phosphatidylserine (R01800, EC 2.7.8.8). Catalysed by CDP-diacylglycerol---serine O-phosphatidyltransferase: FLA_0259.
- L-Serine => L-Tryptophan. L-Serine + Indoleglycerol phosphate <=> L-Tryptophan + D-Glyceraldehyde 3-phosphate + H2O (R02722, EC 4.2.1.20). Catalysed by tryptophan synthase alpha chain: FLA_4188; tryptophan synthase beta chain: FLA_4189.
- 2-Phospho-D-glycerate <=> 3-Phospho-D-glycerate (R01518, EC 5.4.2.11, 5.4.2.12). Catalysed by 2,3-bisphosphoglycerate-dependent phosphoglycerate mutase: FLA_0296; 2,3-bisphosphoglycerate-independent phosphoglycerate mutase: FLA_6192.

Name of this pathway: Glycine, serine and threonine metabolism - Filimonas lacunae
KEGG pathway fln00260
Class: Metabolism > Amino acid metabolism

Modules complete in this genome
- Cysteine biosynthesis, homocysteine + serine => cysteine (M00338)
- Threonine biosynthesis, aspartate => homoserine => threonine (M00018)
- Glycine cleavage system (M00621)
